Beta oxidation of branched-chain fatty acids (mitochondrial) in Seriola lalandi dorsalis
Subsystem of 1841481 (GEMsforTrophicLevels), a genome-scale metabolic model of Seriola lalandi dorsalis. It holds 13 reactions and 12 genes.

1. Medium-Chain Acyl Coenzyme A Dehydrogenase (HMR_3522), EC 1.3.8.7, 1.3.8.8
   4(R),8-dimethyl-nonanoyl-CoA + FAD → 4(R),8-dimethyl-trans-2-nonenoyl-CoA + FADH2  (mitochondria)
   Genes: ENSSLDG00000005160 or acadl or acadm
   Evidence: PMID 10407780, 9819701, 9469587

2. HMR_3523, EC 4.2.1.17
   4(R),8-dimethyl-trans-2-nonenoyl-CoA + H2O → 3(S)-hydroxy-4(R),8-dimethyl-nonanoyl-CoA  (mitochondria)
   Genes: (ENSSLDG00000001555 or echs1) and ehhadh and hadhab
   Evidence: PMID 10407780, 9819701, 9469587

3. HMR_3524, EC 1.1.1.35, 1.1.1.211
   3(S)-hydroxy-4(R),8-dimethyl-nonanoyl-CoA + NAD+ → 3-oxo-4(R),8-dimethyl-nonanoyl-CoA + H+ + NADH  (mitochondria)
   Genes: hsd17b10 and hadhab and hadh
   Evidence: PMID 10407780, 9819701, 9469587

4. HMR_3525, EC 2.3.1.16, 1.1.1.211
   3-oxo-4(R),8-dimethyl-nonanoyl-CoA + CoA → 2(R),6-dimethyl-heptanoyl-CoA + acetyl-CoA  (mitochondria)
   Genes: acaa2 and hadhb and hadhab
   Evidence: PMID 10407780, 9819701, 9469587

5. HMR_3526, EC 5.1.99.4
   2(R),6-dimethyl-heptanoyl-CoA → 2(S),6-dimethyl-heptanoyl-CoA  (mitochondria)
   Genes: amacr
   Evidence: PMID 10407780, 9819701, 9469587

6. HMR_3527, EC 1.3.8.7, 1.3.8.8
   2(S),6-dimethyl-heptanoyl-CoA + FAD → 2,6-dimethyl-trans-2-heptenoyl-CoA + FADH2  (mitochondria)
   Genes: ENSSLDG00000005160 or acadl or acadm
   Evidence: PMID 10407780, 9819701, 9469587

7. HMR_3528, EC 4.2.1.17
   2,6-dimethyl-trans-2-heptenoyl-CoA + H2O → 3(S)-hydroxy-2(S),6-dimethyl-heptanoyl-CoA  (mitochondria)
   Genes: (ENSSLDG00000001555 or echs1) and ehhadh and hadhab
   Evidence: PMID 9469587, 10407780, 9819701

8. HMR_3529, EC 1.1.1.35, 1.1.1.211
   3(S)-hydroxy-2(S),6-dimethyl-heptanoyl-CoA + NAD+ → 3-oxo-(2S)-methylisocapryloyl-CoA + H+ + NADH  (mitochondria)
   Genes: hsd17b10 and hadhab and hadh
   Evidence: PMID 10407780, 9819701, 9469587

9. HMR_3530, EC 2.3.1.16, 1.1.1.211
   3-oxo-(2S)-methylisocapryloyl-CoA + CoA → 4-methyl-pentanoyl-CoA + propanoyl-CoA  (mitochondria)
   Genes: acaa2 and hadhb and hadhab
   Evidence: PMID 10407780, 9819701, 9469587

10. HMR_3531, EC 1.3.8.7, 1.3.8.8
   4-methyl-pentanoyl-CoA + FAD → 4-methyl-trans-2-pentenoyl-CoA + FADH2  (mitochondria)
   Genes: ENSSLDG00000005160 or acadl or acadm
   Evidence: PMID 9469587, 9819701, 10407780

11. HMR_3532, EC 4.2.1.17
   4-methyl-trans-2-pentenoyl-CoA + H2O → 3(S)-hydroxy-4-methyl-pentanoyl-CoA  (mitochondria)
   Genes: (ENSSLDG00000001555 or echs1) and ehhadh and hadhab
   Evidence: PMID 10407780, 9819701, 9469587

12. HMR_3533, EC 1.1.1.35, 1.1.1.211
   3(S)-hydroxy-4-methyl-pentanoyl-CoA + NAD+ → 3-oxo-4-methyl-pentanoyl-CoA + H+ + NADH  (mitochondria)
   Genes: hsd17b10 and hadhab and hadh
   Evidence: PMID 10407780, 9819701, 9469587

13. HMR_3534, EC 2.3.1.16, 1.1.1.211
   3-oxo-4-methyl-pentanoyl-CoA + CoA → acetyl-CoA + isobutyryl-CoA  (mitochondria)
   Genes: acaa2 and hadhb and hadhab
   Evidence: PMID 10407780, 9819701, 9469587

Genes: ENSSLDG00000005160, acadl, acadm, ENSSLDG00000001555, echs1, ehhadh, hadhab, hsd17b10, hadh, acaa2, hadhb, amacr